EMBL GEMs Kyrpidia tusciae DSM 2912: Transport, Outer Membrane
Organism: Kyrpidia tusciae DSM 2912
12 reactions and 1 gene.
The model file names no subsystems; reactions are grouped by the subsystem or pathway that their identifiers have in BiGG, VMH, KEGG or MetaCyc, so a group may be only a fragment of its pathway.

1. Ketogluconate transport via diffusion  extracellular to periplasm (2DHGLCNtex)
   2-Dehydro-D-gluconate [extracellular space] <-> 2-Dehydro-D-gluconate [periplasm]

2. 4-hydroxybenzaldehyde transport via diffusion (extracellular to periplasm) (4HBALDtex)
   4-Hydroxybenzaldehyde [extracellular space] <-> 4-Hydroxybenzaldehyde [periplasm]
   Genes: WP_013076142.1

3. Arsenate transporter (extracellular to periplasm) (ASO4tex)
   Arsenate [extracellular space] <-> Arsenate [periplasm]
   Genes: WP_013076142.1

4. Butanol transport via diffusion (extracellular to periplasm) (BTOHtex)
   Butanol [extracellular space] <-> Butanol [periplasm]
   Genes: WP_013076142.1

5. Benzoate transport via diffusion (extracellular to periplasm) (BZtex)
   Benzoate [extracellular space] <-> Benzoate [periplasm]
   Genes: WP_013076142.1

6. Catechol transport via diffusion  extracellular to periplasm (CATECHOLtex)
   Catechol [extracellular space] <-> Catechol [periplasm]

7. Cromate transport via diffusion (extracellular to periplasm) (CRO4tex)
   Chromate [extracellular space] <-> Chromate [periplasm]
   Genes: WP_013076142.1

8. Guanine transport via diffusion (extracellular to periplasm) (GUAtex)
   Guanine [extracellular space] <-> Guanine [periplasm]
   Genes: WP_013076142.1

9. Isobutyrate transport via diffusion (extracellular to periplasm) (IBTtex)
   Isobutyrate [extracellular space] <-> Isobutyrate [periplasm]
   Genes: WP_013076142.1

10. Oxalate:Formate antiporter (extracellular to periplasm) (OXFOtex)
   Oxalate [extracellular space] <-> Oxalate [periplasm]
   Genes: WP_013076142.1

11. Toluene  outer membrane porin transport (TOLtex)
   Toluene [extracellular space] <-> Toluene [periplasm]
   Genes: WP_013076142.1

12. Tetradecenoate transport via facilitated irreversible diffusion (extracellular to periplasm) (TTDCEAtexi)
   Tetradecenoate (n-C14:1) [extracellular space] -> Tetradecenoate (n-C14:1) [periplasm]